MapMan bin: Amino acid metabolism > shikimate group amino acid biosynthesis > phenylalanine and tyrosine
Species: Spirodela polyrhiza
Database: MapMan bin assignment (MapMan store resource 545)
Identifier: 4.5.2
Parent bin: Amino acid metabolism > shikimate group amino acid biosynthesis
Child terms with annotated genes: Amino acid metabolism > shikimate group amino acid biosynthesis > phenylalanine and tyrosine > chorismate mutase (3); Amino acid metabolism > shikimate group amino acid biosynthesis > phenylalanine and tyrosine > prephenate aminotransferase (PPA-AT) (1); Amino acid metabolism > shikimate group amino acid biosynthesis > phenylalanine and tyrosine > arogenate dehydrogenase (ADH) (3); Amino acid metabolism > shikimate group amino acid biosynthesis > phenylalanine and tyrosine > arogenate dehydratase (ADT) (7)

Amino acid metabolism > shikimate group amino acid biosynthesis > phenylalanine and tyrosine > chorismate mutase (3):
- spipo5g0011200
- spipo2g0092500
- spipo3g0106000

Amino acid metabolism > shikimate group amino acid biosynthesis > phenylalanine and tyrosine > prephenate aminotransferase (PPA-AT) (1):
spipo20g0028900

Amino acid metabolism > shikimate group amino acid biosynthesis > phenylalanine and tyrosine > arogenate dehydrogenase (ADH) (3):
spipo19g0009800 spipo31g0011100 spipo23g0042500

Amino acid metabolism > shikimate group amino acid biosynthesis > phenylalanine and tyrosine > arogenate dehydratase (ADT) (7):
spipo0g0009900, spipo1g0097800, spipo22g0033300, spipo27g0004400, spipo6g0023700, spipo7g0024000, spipo9g0033400
